EMBL GEMs Roseivivax atlanticus 22II s10s: Fatty Acid Degradation
Organism: Roseivivax atlanticus 22II s10s
3 reactions and 5 genes.
The model file names no subsystems; reactions are grouped by the subsystem or pathway that their identifiers have in BiGG, VMH, KEGG or MetaCyc, so a group may be only a fragment of its pathway.

1. Acyl-CoA dehydrogenase (butanoyl-CoA), EC 1.3.99.2
   Crotonoyl-CoA + H+ + NADH => Butanoyl-CoA + NAD+  (cytosol)
   Genes: WP_043841917.1

2. Acyl-CoA dehydrogenase (hexanoyl-CoA), EC 1.3.1.44
   H+ + Trans-Hex-2-enoyl-CoA + NADH => Hexanoyl-CoA (n-C6:0CoA) + NAD+  (cytosol)
   Genes: WP_043841917.1 or WP_043846139.1

3. Fatty acid  CoA ligase  tetradecanoate
   ATP + CoA + Tetradecanoate (n-C14:0) => AMP + Diphosphate + Tetradecanoyl-CoA (n-C14:0CoA)  (cytosol)
   Genes: WP_043842356.1 or WP_043845516.1 or WP_043846049.1